# Propanoate metabolism - Pseudomonas bubulae
KEGG pathway pbub00640
Organism: Pseudomonas bubulae (Prokaryotes > Bacteria > other Gammaproteobacteria > Pseudomonas)
Derived from the reference map by orthology, which does not show that the pathway is active here.
Only part of this genome's gene assignments is listed here.
Class: Metabolism > Carbohydrate metabolism

Methylcitrate cycle (module M00982, complete in this genome)
1) Oxaloacetate + Propanoyl-CoA <=> 2-Methylcitrate. 2-Methylcitrate + CoA <=> Propanoyl-CoA + Oxaloacetate + H2O (R00931, EC 2.3.3.5). Catalysed by 2-methylcitrate synthase: prpC (V6B39_10305).
2) 2-Methylcitrate => 2-Methyl-trans-aconitate. 2-Methylcitrate <=> 2-Methyl-trans-aconitate + H2O (R11263, EC 4.2.1.117). Catalysed by 2-methylcitrate dehydratase (2-methyl-trans-aconitate forming): acnD (V6B39_10310).
3) 2-Methyl-trans-aconitate <=> (Z)-But-2-ene-1,2,3-tricarboxylate (R11264, EC 5.3.3.-). Catalysed by 2-methylaconitate isomerase: prpF (V6B39_10315).
  Alternative to steps 2-3: 2-Methylcitrate => (Z)-But-2-ene-1,2,3-tricarboxylate. 2-Methylcitrate <=> (Z)-But-2-ene-1,2,3-tricarboxylate + H2O (R04424, EC 4.2.1.79). Catalysed by 2-methylcitrate dehydratase: prpD (V6B39_10320).
4) (Z)-But-2-ene-1,2,3-tricarboxylate <=> (2S,3R)-3-Hydroxybutane-1,2,3-tricarboxylate. (2S,3R)-3-Hydroxybutane-1,2,3-tricarboxylate <=> (Z)-But-2-ene-1,2,3-tricarboxylate + H2O (R04425, EC 4.2.1.99). Catalysed by aconitate hydratase 2 / 2-methylisocitrate dehydratase: acnB (V6B39_20380); aconitate hydratase A / 2-methylisocitrate dehydratase: acnA (V6B39_12360).
5) (2S,3R)-3-Hydroxybutane-1,2,3-tricarboxylate <=> Succinate. (2S,3R)-3-Hydroxybutane-1,2,3-tricarboxylate <=> Pyruvate + Succinate (R00409, EC 4.1.3.30). Catalysed by isocitrate/methylisocitrate lyase: aceA (V6B39_11825); methylisocitrate lyase: prpB (V6B39_10300).
6) Succinate => Fumarate. Quinone + Succinate <=> Hydroquinone + Fumarate (R02164, EC 1.3.5.1). Catalysed by succinate dehydrogenase flavoprotein subunit: sdhA (V6B39_11650); succinate dehydrogenase iron-sulfur subunit: V6B39_11655; succinate dehydrogenase cytochrome b subunit: sdhC (V6B39_11640), sdhC (V6B39_23855); succinate dehydrogenase membrane anchor subunit: sdhD (V6B39_11645).
7) Fumarate => (S)-Malate. (S)-Malate <=> Fumarate + H2O (R01082, EC 4.2.1.2). Catalysed by fumarate hydratase, class II: V6B39_11980.
8) (S)-Malate => Oxaloacetate. (S)-Malate + Quinone <=> Oxaloacetate + Hydroquinone (R00361, EC 1.1.5.4). Catalysed by malate dehydrogenase (quinone): mqo (V6B39_08180), mqo (V6B39_14400).

Further reactions
  Propenoyl-CoA <=> 3-Hydroxypropionyl-CoA. 3-Hydroxypropionyl-CoA <=> Propenoyl-CoA + H2O (R03045, EC 4.2.1.17). Catalysed by enoyl-CoA hydratase: V6B39_17150; 3-hydroxyacyl-CoA dehydrogenase / enoyl-CoA hydratase / 3-hydroxybutyryl-CoA epimerase / enoyl-CoA isomerase: fadB (V6B39_11055).
  Propanoyl-CoA <=> Propionyladenylate. Propionyladenylate + CoA <=> AMP + Propanoyl-CoA (R00926, EC 6.2.1.1). Catalysed by acetyl-CoA synthetase: V6B39_17170.
  Propionyladenylate <=> Propanoate. ATP + Propanoate <=> Diphosphate + Propionyladenylate (R01354, EC 6.2.1.1). Catalysed by acetyl-CoA synthetase: V6B39_17170.
  Propanoyl phosphate <=> Propanoyl-CoA. Propanoyl-CoA + Orthophosphate <=> Propanoyl phosphate + CoA (R00921, EC 2.3.1.8). Catalysed by phosphate acetyltransferase: pta (V6B39_22785).
  Enzyme N6-(S-propyldihydrolipoyl)lysine => Enzyme N6-(dihydrolipoyl)lysine + Propanoyl-CoA. Propanoyl-CoA + Enzyme N6-(dihydrolipoyl)lysine <=> CoA + Enzyme N6-(S-propyldihydrolipoyl)lysine (R10998, EC 2.3.1.168). Catalysed by 2-oxoisovalerate dehydrogenase E2 component (dihydrolipoyl transacylase): V6B39_18595.
  Enzyme N6-(dihydrolipoyl)lysine => Enzyme N6-(lipoyl)lysine. Enzyme N6-(dihydrolipoyl)lysine + NAD+ <=> Enzyme N6-(lipoyl)lysine + NADH + H+ (R07618, EC 1.8.1.4). Catalysed by dihydrolipoyl dehydrogenase: lpdA (V6B39_11670), lpdA (V6B39_18600).
  Acetyl-CoA => Malonyl-CoA. ATP + Acetyl-CoA + HCO3- <=> ADP + Orthophosphate + Malonyl-CoA (R00742, EC 6.4.1.2). Catalysed by acetyl-CoA carboxylase, biotin carboxylase subunit: accC (V6B39_01220); acetyl-CoA carboxylase carboxyl transferase subunit beta: accD (V6B39_13450); acetyl-CoA carboxylase biotin carboxyl carrier protein: accB (V6B39_01215).
  Succinate <=> Succinyl-CoA. ATP + Succinate + CoA <=> ADP + Orthophosphate + Succinyl-CoA (R00405, EC 6.2.1.5). Catalysed by succinyl-CoA synthetase alpha subunit: sucD (V6B39_11680); succinyl-CoA synthetase beta subunit: sucC (V6B39_11675).

Modules complete in this genome
  Methylcitrate cycle (M00982)
